Regulon: Potri.015G034100 targets
Species: Populus trichocarpa
Database: PlantRegMap
Method: promoter scan with the factor's binding motif, no further support

Genes with the motif in their promoter (299):
Potri.001G003500 Potri.001G095900 Potri.001G110900 Potri.001G113400 Potri.001G125200 Potri.001G133400 Potri.001G144000 Potri.001G152200 Potri.001G184700 Potri.001G190400 Potri.001G202700 Potri.001G203200 Potri.001G203300 Potri.001G203500 Potri.001G203700 Potri.001G203800 Potri.001G203900 Potri.001G209300 Potri.001G228500 Potri.001G249200 Potri.001G262600 Potri.001G264800 Potri.001G269300 Potri.001G293000 Potri.001G296700
Potri.001G299200 Potri.001G318800 Potri.001G330000 Potri.001G360900 Potri.001G376300 Potri.001G393200 Potri.001G394200 Potri.001G411500 Potri.001G412000 Potri.001G428600 Potri.001G461600 Potri.002G007400 Potri.002G011500 Potri.002G011900 Potri.002G016500 Potri.002G036900 Potri.002G040400 Potri.002G040700 Potri.002G088200 Potri.002G114100 Potri.002G134500 Potri.002G135400 Potri.002G142500 Potri.002G144700 Potri.002G157200
Potri.002G159400 Potri.002G160600 Potri.002G186700 Potri.002G188000 Potri.002G203100 Potri.002G210800 Potri.002G217800 Potri.002G219500 Potri.002G222900 Potri.002G230000 Potri.002G245300 Potri.002G247800 Potri.002G259600 Potri.003G021000 Potri.003G031200 Potri.003G036700 Potri.003G046400 Potri.003G051100 Potri.003G083100 Potri.003G088100 Potri.003G113900 Potri.003G123800 Potri.003G125000 Potri.003G125100 Potri.003G134200
Potri.003G136700 Potri.003G152300 Potri.003G194200 Potri.003G205500 Potri.003G223200 Potri.003G223500 Potri.004G016800 Potri.004G021000 Potri.004G040700 Potri.004G073800 Potri.004G080100 Potri.004G103800 Potri.004G120700 Potri.004G124300 Potri.004G126900 Potri.004G150000 Potri.004G153600 Potri.004G164700 Potri.004G164800 Potri.004G164900 Potri.004G165000 Potri.004G165100 Potri.004G165300 Potri.004G172100 Potri.004G181000
Potri.004G207800 Potri.004G207900 Potri.004G233300 Potri.005G020900 Potri.005G038300 Potri.005G053200 Potri.005G065600 Potri.005G084900 Potri.005G096800 Potri.005G115000 Potri.005G150900 Potri.005G177300 Potri.005G201800 Potri.005G219000 Potri.006G032100 Potri.006G035300 Potri.006G051300 Potri.006G058300 Potri.006G070400 Potri.006G072600 Potri.006G101200 Potri.006G114200 Potri.006G120300 Potri.006G188000 Potri.006G194000
Potri.006G201700 Potri.006G209100 Potri.006G222200 Potri.006G249800 Potri.006G255000 Potri.006G264700 Potri.006G264800 Potri.006G267400 Potri.007G010900 Potri.007G038900 Potri.007G047200 Potri.007G050400 Potri.007G050900 Potri.007G059600 Potri.007G062700 Potri.007G067300 Potri.007G082100 Potri.007G089600 Potri.007G090100 Potri.007G112800 Potri.007G114400 Potri.007G137700 Potri.007G144400 Potri.008G023300 Potri.008G104900
Potri.008G108200 Potri.008G108800 Potri.008G109200 Potri.008G113700 Potri.008G126400 Potri.008G203800 Potri.008G219200 Potri.009G006700 Potri.009G029300 Potri.009G042300 Potri.009G046100 Potri.009G078400 Potri.009G086700 Potri.009G094100 Potri.009G101000 Potri.009G101900 Potri.009G128000 Potri.009G149800 Potri.009G167100 Potri.010G027700 Potri.010G042900 Potri.010G062800 Potri.010G084100 Potri.010G129500 Potri.010G153300
Potri.010G156100 Potri.010G179200 Potri.010G184700 Potri.010G190600 Potri.010G196700 Potri.010G201400 Potri.010G210600 Potri.010G210700 Potri.010G212400 Potri.010G224300 Potri.010G233400 Potri.010G249500 Potri.011G023500 Potri.011G030900 Potri.011G033400 Potri.011G035600 Potri.011G078900 Potri.011G089800 Potri.011G114500 Potri.011G125100 Potri.011G129000 Potri.011G137400 Potri.011G158400 Potri.012G024700 Potri.012G027800
Potri.012G028300 Potri.012G040900 Potri.012G062400 Potri.012G072900 Potri.012G110300 Potri.012G121000 Potri.012G125800 Potri.012G139800 Potri.013G010400 Potri.013G043100 Potri.013G055900 Potri.013G084400 Potri.013G090400 Potri.013G098200 Potri.013G100900 Potri.013G120100 Potri.013G124900 Potri.013G144200 Potri.014G012600 Potri.014G041300 Potri.014G068500 Potri.014G083900 Potri.014G088600 Potri.014G096000 Potri.014G103400
Potri.014G111700 Potri.014G182000 Potri.014G182500 Potri.014G182800 Potri.014G183000 Potri.014G183500 Potri.014G183800 Potri.014G184100 Potri.014G184300 Potri.014G184400 Potri.014G184900 Potri.014G185100 Potri.015G026000 Potri.015G081400 Potri.015G091200 Potri.015G119400 Potri.015G137500 Potri.015G139700 Potri.016G007700 Potri.016G013600 Potri.016G036400 Potri.016G068100 Potri.016G085200 Potri.016G097600 Potri.016G125500
Potri.016G129600 Potri.016G135800 Potri.016G136800 Potri.016G140400 Potri.017G004700 Potri.017G015300 Potri.017G021000 Potri.017G024200 Potri.017G025000 Potri.017G032400 Potri.017G034400 Potri.017G079100 Potri.017G085000 Potri.017G088400 Potri.017G095900 Potri.017G096600 Potri.017G124300 Potri.017G130700 Potri.018G005200 Potri.018G021500 Potri.018G028900 Potri.018G056400 Potri.018G066100 Potri.018G066400 Potri.018G081300
Potri.018G094500 Potri.018G099800 Potri.018G115800 Potri.018G119900 Potri.018G128600 Potri.018G148300 Potri.019G041700 Potri.019G047700 Potri.019G078900 Potri.019G084200 Potri.019G116900 Potri.019G117100 Potri.019G120300 Potri.T004900 Potri.T023700 Potri.T038300 Potri.T038500 Potri.T048400 Potri.T054900 Potri.T060200 Potri.T099200 Potri.T147400 Potri.T162200 Potri.T162400
